Riboflavin biosynthesis in Flavobacterium swingsii

Class: Cofactor biosynthesis. Proteins placed by automatic annotation (unreviewed entries).

Sub-pathway: 2-hydroxy-3-oxobutyl phosphate from D-ribulose 5-phosphate
Step 1 of 1: 3,4-dihydroxy-2-butanone-4-phosphate synthase (EC 4.1.99.12). Genes: ribB (SAMN05660845_0999, A0A1I0WV60)
  D-ribulose 5-phosphate = (2S)-2-hydroxy-3-oxobutyl phosphate + formate + H(+) [RHEA:18457]

Sub-pathway: 5-amino-6-(D-ribitylamino)uracil from GTP
Step 2 of 4: diaminohydroxyphosphoribosylaminopyrimidine deaminase (EC 3.5.4.26); 5-amino-6-(5-phosphoribosylamino)uracil reductase (EC 1.1.1.193). Genes: SAMN05660845_2103 (A0A1I0ZC64)
  2,5-diamino-6-hydroxy-4-(5-phosphoribosylamino)-pyrimidine + H2O + H(+) = 5-amino-6-(5-phospho-D-ribosylamino)uracil + NH4(+) [RHEA:21868]
  5-amino-6-(5-phospho-D-ribitylamino)uracil + NADP(+) = 5-amino-6-(5-phospho-D-ribosylamino)uracil + NADPH + H(+) [RHEA:17845]

Sub-pathway: riboflavin from 2-hydroxy-3-oxobutyl phosphate and 5-amino-6-(D-ribitylamino)uracil
Step 1 of 2: 6,7-dimethyl-8-ribityllumazine synthase (EC 2.5.1.78). Genes: ribH (SAMN05660845_2179, A0A1I0ZGF6)
  (2S)-2-hydroxy-3-oxobutyl phosphate + 5-amino-6-(D-ribitylamino)uracil = 6,7-dimethyl-8-(1-D-ribityl)lumazine + phosphate + 2 H2O + H(+) [RHEA:26152]
